# Glycerolipid metabolism - Polynucleobacter asymbioticus
KEGG pathway pnu00561
Organism: Polynucleobacter asymbioticus (Prokaryotes > Bacteria > Betaproteobacteria > Polynucleobacter)
The steps and any description are KEGG's general ones. This genome's genes are matched to them by orthology.
Class: Metabolism > Lipid metabolism

Reactions:
  Acyl phosphate + sn-Glycerol 3-phosphate => 1-Acyl-sn-glycerol 3-phosphate. Acyl phosphate + sn-Glycerol 3-phosphate <=> 1-Acyl-sn-glycerol 3-phosphate + Orthophosphate (R12241, EC 2.3.1.275). Catalysed by acyl phosphate:glycerol-3-phosphate acyltransferase: Pnuc_0293.
  1,2-Diacyl-sn-glycerol => Phosphatidate. ATP + 1,2-Diacyl-sn-glycerol <=> ADP + Phosphatidate (R02240, EC 2.7.1.107). Catalysed by diacylglycerol kinase (ATP): Pnuc_1587.
  1,2-Diacyl-sn-glycerol => 1,2-Diacyl-3-alpha-D-glucosyl-sn-glycerol. UDP-glucose + 1,2-Diacyl-sn-glycerol <=> UDP + 1,2-Diacyl-3-alpha-D-glucosyl-sn-glycerol (R10850, EC 2.4.1.337). Catalysed by 1,2-diacylglycerol 3-alpha-glucosyltransferase/glucuronosyltransferase: Pnuc_1586.
  D-Glycerate => 2-Phospho-D-glycerate. D-Glycerate + ATP <=> 2-Phospho-D-glycerate + ADP (R08572, EC 2.7.1.165). Catalysed by glycerate 2-kinase: Pnuc_1889.
  Acyl-[acyl-carrier protein] => Acyl phosphate. Acyl-[acyl-carrier protein] + Orthophosphate <=> Acyl phosphate + Acyl-carrier protein (R12240, EC 2.3.1.274). Catalysed by phosphate acyltransferase: Pnuc_0397.
